Organism: Marchantia polymorpha
Source: MapMan bin assignment (MapMan store resource 538)

Genes assigned to this bin (1):
- mapoly0065s0006

MapMan bin: Vesicle trafficking > multi-pathway trafficking regulation > vesicle tethering > RAB-GTPase membrane association > RAB-GDI displacement factor (GDF) activities > B-G-class Rab-GDF protein
Identifier: 22.5.2.4.3.2
Parent bin: Vesicle trafficking > multi-pathway trafficking regulation > vesicle tethering > RAB-GTPase membrane association > RAB-GDI displacement factor (GDF) activities
